Detoxification

Organism: Phyllostachys edulis
Source: Plant Reactome R-PED-9613003

Inferred computationally, by protein orthology, from the curated rice pathway; names of forms and residue numbers follow that pathway's proteins.

Parent pathway: Metabolism and regulation
Sub-pathways:
- Reactive oxygen species (ROS) homeostasis

Participating genes (sub-pathways included) (12): PH01000052G0250, PH01000083G1490, PH01000510G0100, PH01000533G0950, PH01000596G0230, PH01001652G0290, PH01001934G0260, PH01002592G0270, PH01002962G0030, PH01004378G0040, PH01004769G0030, PH01006980G0020
Oryza sativa Japonica Group genes: CPK13, CPK5, RBOHE, RBOHF